Pathway: Autophagy - other - Ipomoea nil (Japanese morning glory)
KEGG pathway ini04136
Organism: Ipomoea nil (Japanese morning glory) (Eukaryotes > Plants > Eudicots > Morning-glory family)
Derived from the reference map by orthology, which does not show that the pathway is active here.
Class: Cellular Processes > Transport and catabolism

Autophagy is a degradative pathway for the removal of cytoplasmic materials in eukaryotic cells, and is characterized by the formation of a double-membrane structure called the autophagosome, either in a housekeeping capacity or during stress and senescence. The process of autophagy could be divided into several stages: induction, vesicle nucleation, elongation and closure, and fusion and digestion. Most essential autophagic machineries are conserved throughout eukaryotes (see map04140 for animals and map04138 for fungi). This map is for other eukaryotes including plants and protists, where autophagy related genes (ATGs) play similar roles in the life cycle. However, autophagy has been relatively less studied in lower eukaryotes.

Interactions and regulation (reference wiring, genes placed by orthology):
* Key: -> activation, -| inhibition, => induced expression, =| repressed expression, --- binding, -+- dissociation, ..> indirect effect, -/- lost interaction, ... state change.
* 109181636 [RAPTOR] --- 109178500 [MTOR]
* 109178500 [MTOR] --- 109161944 [MLST8]/109182020 [MLST8]
* the complex of 109181636 [RAPTOR] + 109178500 [MTOR] + 109161944 [MLST8]/109182020 [MLST8] -| the complex of 109159091 [ULK2]/109157874 [ULK2] + 109146527 [ATG13]/109188870 [ATG13]/109193481 [ATG13] + 109166276 [ATG11] + 109180324 [ATG101] (phosphorylation)
* the complex of 109181636 [RAPTOR] + 109178500 [MTOR] + 109161944 [MLST8]/109182020 [MLST8] -> 109193929 [IGBP1]
* 109193929 [IGBP1] -> 109154835 [PPP2C] group (109154835 [PPP2C], 109160182 [PPP2C], 109148750 [PPP2C], 109181801 [PPP2C], 109152404 [PPP2C], 109166232 [PPP2C], 109148605 [PPP2C], 109161027 [PPP2C])
* 109154835 [PPP2C] group -| the complex of 109159091 [ULK2]/109157874 [ULK2] + 109146527 [ATG13]/109188870 [ATG13]/109193481 [ATG13] + 109166276 [ATG11] + 109180324 [ATG101] (dephosphorylation)
* 109159091 [ULK2]/109157874 [ULK2] -> 109146527 [ATG13]/109188870 [ATG13]/109193481 [ATG13]
* 109146527 [ATG13]/109188870 [ATG13]/109193481 [ATG13] --- 109180324 [ATG101]; 109166276 [ATG11]
* 109166276 [ATG11] --- 109180324 [ATG101]
* 109172080 [PIK3C3] -> 1-Phosphatidyl-D-myo-inositol (phosphorylation)
* 109162534 [ATG10L] -> 109187306 [ATG12]
* 109167473 [ATG5] --- 109187306 [ATG12]
* 109175877 [ATG16L1] --- the complex of 109187306 [ATG12] + 109167473 [ATG5]
* the complex of 109175877 [ATG16L1] + 109187306 [ATG12] + 109167473 [ATG5] -> InATG8b group (InATG8b, InATG8e, InATG8a, InATG8d, InATG8c, InATG8, 109165702 [GABARAP]) (indirect effect)
* the complex of 109175877 [ATG16L1] + 109187306 [ATG12] + 109167473 [ATG5] -> 109186518 [ATG3]
* 109186518 [ATG3] -> InATG8b group
* 109148836 [ATG4] -> InATG8b group
* 109148836 [ATG4] -| the complex of InATG8b group + Phosphatidylethanolamine
* 109185931 [ATG7] -> 109187306 [ATG12]; InATG8b group

Genes:
* 109181636: regulatory-associated protein of TOR 1-like [K07204]
* 109178500: serine/threonine-protein kinase TOR [K07203; EC 2.7.11.1]
* 109161944: protein LST8 homolog [K08266]
* 109182020: protein LST8 homolog [K08266]
* 109159091: serine/threonine-protein kinase ATG1c [K08269; EC 2.7.11.1]
* 109157874: serine/threonine-protein kinase ATG1c-like [K08269; EC 2.7.11.1]
* 109146527: autophagy-related protein 13a-like [K08331]
* 109188870: autophagy-related protein 13a-like [K08331]
* 109193481: autophagy-related protein 13b [K08331]
* 109180324: autophagy-related protein 101 [K19730]
* 109166276: autophagy-related protein 11 [K08330]
* 109193929: PP2A regulatory subunit TAP46 [K17606]
* 109154835: serine/threonine-protein phosphatase PP2A catalytic subunit [K04382; EC 3.1.3.16]
* 109160182: serine/threonine-protein phosphatase PP2A catalytic subunit [K04382; EC 3.1.3.16]
* 109148750: serine/threonine-protein phosphatase PP2A catalytic subunit-like [K04382; EC 3.1.3.16]
* 109181801: serine/threonine-protein phosphatase PP2A catalytic subunit-like [K04382; EC 3.1.3.16]
* 109152404: serine/threonine-protein phosphatase PP2A catalytic subunit-like [K04382; EC 3.1.3.16]
* 109166232: serine/threonine-protein phosphatase PP2A-2 catalytic subunit-like [K04382; EC 3.1.3.16]
* 109148605: serine/threonine-protein phosphatase PP2A-4 catalytic subunit-like [K04382; EC 3.1.3.16]
* 109161027: serine/threonine-protein phosphatase PP2A-2 catalytic subunit-like [K04382; EC 3.1.3.16]
* 109185871: autophagy-related protein 9 [K17907]
* 109161971: autophagy-related protein 2 [K17906]
* 109173171: autophagy-related protein 18b [K17908]
* 109182824: beclin-1-like protein [K08334]
* 109172080: phosphatidylinositol 3-kinase, root isoform [K00914; EC 2.7.1.137]
* 109186301: phosphoinositide 3-kinase regulatory subunit 4-like [K08333; EC 2.7.11.1]
* 109193704: phosphoinositide 3-kinase regulatory subunit 4-like [K08333; EC 2.7.11.1]
* 109187306: ubiquitin-like protein ATG12 [K08336]
* 109167473: autophagy protein 5 [K08339]
* 109175877: autophagy-related protein 16 [K17890]
* 109185931: ubiquitin-like modifier-activating enzyme atg7 [K08337]
* 109162534: ubiquitin-like-conjugating enzyme ATG10 [K17888]
* 109186518: autophagy-related protein 3 [K08343]
* InATG8b (109190624): autophagy-related protein 8C [K08341]
* InATG8e (109152067): autophagy-related protein 8f [K08341]
* InATG8a (109169989): autophagy-related protein 8C-like [K08341]
* InATG8d (109189748): autophagy-related protein 8f-like [K08341]
* 109165702: autophagy-related protein 8C-like [K08341]
* InATG8c (109188337): autophagy-related protein 8C-like [K08341]
* InATG8 (109159730): autophagy-related protein 8i [K08341]
* 109148836: cysteine protease ATG4-like [K08342; EC 3.4.22.-]
